A KEGG organism pathway
Organism: Thermomonospora curvata (Prokaryotes > Bacteria > Actinomycetota > Thermomonospora)
Projected from a reference pathway through KEGG orthologs, so not all of it need apply to this organism.

[Reactions]
Daidzin => Daidzein. Daidzin + H2O <=> Daidzein + beta-D-Glucose (R13051, EC 3.2.1.21). Catalysed by beta-glucosidase: Tcur_1733, Tcur_2184, Tcur_4773.
Genistin => Genistein. Genistin + H2O <=> Genistein + beta-D-Glucose (R13052, EC 3.2.1.21). Catalysed by beta-glucosidase: Tcur_1733, Tcur_2184, Tcur_4773.
Isoquercitrin => Quercetin. Isoquercitrin + H2O <=> Quercetin + beta-D-Glucose (R13065, EC 3.2.1.21). Catalysed by beta-glucosidase: Tcur_1733, Tcur_2184, Tcur_4773.
Naringenin 7-O-beta-D-glucoside => Naringenin. Naringenin 7-O-beta-D-glucoside + H2O <=> Naringenin + beta-D-Glucose (R13081, EC 3.2.1.21). Catalysed by beta-glucosidase: Tcur_1733, Tcur_2184, Tcur_4773.

This pathway is Degradation of flavonoids - Thermomonospora curvata.
KEGG pathway tcu00946
Class: Metabolism > Biosynthesis of other secondary metabolites
